Fructose and mannose metabolism in Taeniopygia guttata
Subsystem of Path2Models BMID000000140511, a genome-scale metabolic model of Taeniopygia guttata. It holds 19 reactions and 22 genes.
The model assigns no subsystems; reactions are grouped by the KEGG pathway of their KEGG reaction, so a group may be only a fragment of its pathway. Arrows are two-way because the pipeline did not curate directions.

1. D-fructose-1,6-bisphosphate D-glyceraldehyde-3-phosphate-lyase (glycerone-phosphate-forming) (MNXR2184_i), EC 4.1.2.13
   D-fructofuranose 1,6-bisphosphate(4-) <=> D-glyceraldehyde 3-phosphate + glycerone phosphate  (intracellular)
   Genes: LOC100227328

2. D-glyceraldehyde-3-phosphate aldose-ketose-isomerase (MNXR5115_i), EC 5.3.1.1
   glycerone phosphate <=> D-glyceraldehyde 3-phosphate  (intracellular)
   Genes: TPI1

3. D-Fructose 1-phosphate D-glyceraldehyde-3-phosphate-lyase (MNXR2185_i), EC 4.1.2.13
   D-glyceraldehyde + glycerone phosphate <=> D-fructofuranose 1-phosphate(2-)  (intracellular)
   Genes: LOC100227328

4. ATP:D-fructose-6-phosphate 1-phosphotransferase (MNXR39694_i), EC 2.7.1.11
   H(+) + D-fructofuranose 1,6-bisphosphate(4-) + ADP <=> ATP + beta-D-fructofuranose 6-phosphate(2-)  (intracellular)
   Genes: PFKP or FBP2 or FBP1

5. D-Fructose-1,6-bisphosphate 1-phosphohydrolase (MNXR39683_i), EC 3.1.3.11
   H2O + D-fructofuranose 1,6-bisphosphate(4-) <=> beta-D-fructofuranose 6-phosphate(2-) + phosphate  (intracellular)
   Genes: FBP2 or FBP1 or PFKP

6. ATP:D-fructose 6-phosphotransferase (MNXR35952_i), EC 2.7.1.1, 2.7.1.4
   H(+) + ADP + beta-D-fructofuranose 6-phosphate(2-) <=> beta-D-fructofuranose + ATP  (intracellular)
   Genes: HK3 or LOC100226456 or LOC100226456

7. D-Glucitol:NAD+ 2-oxidoreductase (MNXR55906_i), EC 1.1.1.12, 1.1.1.14, 1.1.1.15, 1.1.1.9
   H(+) + NADH(2-) + beta-D-fructofuranose <=> D-glucitol + NAD(+)  (intracellular)
   Genes: SORD

8. D-Glucitol:NADP+ 1-oxidoreductase (MNXR14891_i), EC 1.1.1.21
   H(+) + NADPH + alpha-D-glucose <=> D-glucitol + NADP(+)  (intracellular)
   Genes: LOC100231722

9. D-Fructose 2-phosphate phosphatase (MNXR59198_i), EC 3.1.3.-
   H2O + beta-D-fructofuranose 2-phosphate(2-) <=> beta-D-fructofuranose + phosphate  (intracellular)
   Genes: MTMR7 or MTMR6

10. beta-D-fructose-2,6-bisphosphate 2-phosphohydrolase (MNXR35756_i), EC 3.1.3.25, 3.1.3.46
   H2O + beta-D-fructofuranose 2,6-bisphosphate(4-) <=> beta-D-fructofuranose 6-phosphate(2-) + phosphate  (intracellular)
   Genes: PFKFB2 or TIGAR or PFKFB4 or PFKFB3

11. D-mannose-6-phosphate aldose-ketose-isomerase (MNXR35641_i), EC 5.3.1.8
   beta-D-fructofuranose 6-phosphate(2-) <=> D-mannopyranose 6-phosphate(2-)  (intracellular)
   Genes: MPI

12. ATP:D-mannose 6-phosphotransferase (MNXR2949_i), EC 2.7.1.1, 2.7.1.7
   H(+) + D-mannopyranose 6-phosphate(2-) + ADP <=> D-mannopyranose + ATP  (intracellular)
   Genes: HK3 or LOC100226456 or LOC100226456

13. Protein-N(pai)-phosphohistidine:sugar N(pai)-phosphotransferase (MNXR15097_i), EC 2.7.1.69
   2 H(+) + D-mannopyranose 6-phosphate(2-) + Protein histidine <=> D-mannopyranose + Protein N(pi)-phospho-L-histidine  (intracellular)
   Genes: HK3 or LOC100226456 or LOC100226456

14. D-mannose 6-phosphate 1,6-phosphomutase (MNXR4351_i), EC 5.4.2.8
   alpha-D-mannose 1-phosphate(2-) <=> D-mannopyranose 6-phosphate(2-)  (intracellular)
   Genes: PMM2 or PMM1

15. GTP:beta-L-fucose-1-phosphate guanylyltransferase (MNXR1932_i), EC 2.7.7.30
   H(+) + beta-L-fucose 1-phosphate(2-) + GTP <=> diphosphate(3-) + GDP-beta-L-fucose(2-)  (intracellular)
   Genes: FPGT

16. GTP:alpha-D-mannose-1-phosphate guanylyltransferase (MNXR3412_i), EC 2.7.7.13
   H(+) + GTP + alpha-D-mannose 1-phosphate(2-) <=> diphosphate(3-) + GDP-alpha-D-mannose  (intracellular)
   Genes: GMPPA

17. GDP-mannose 4,6-hydro-lyase (GDP-4-dehydro-6-deoxy-D-mannose-forming) (MNXR2783_i), EC 4.2.1.47
   H2O + GDP-4-dehydro-6-deoxy-alpha-D-mannose(2-) <=> GDP-alpha-D-mannose  (intracellular)
   Genes: GMDS

18. GDP:D-mannose-1-phosphate guanylyltransferase (MNXR55693_i), EC 2.7.7.22
   H(+) + GDP-alpha-D-mannose + phosphate <=> H(+) + GDP(2-) + alpha-D-mannose 1-phosphate(2-)  (intracellular)
   Genes: GMPPA

19. ATP:6-deoxy-L-galactose 1-phosphotransferase (MNXR2257_i), EC 2.7.1.52
   H(+) + beta-L-fucose 1-phosphate(2-) + ADP <=> ATP + L-fucose  (intracellular)
   Genes: FCSK